MapMan bin: RNA processing > RNA modification > tRNA maturation > tRNA methylation > tRNA guanine-methyltransferase (TRM3)
Species: Cucumis sativus
Database: MapMan bin assignment (MapMan store resource 536)
Identifier: 16.2.4.12.8
Parent bin: RNA processing > RNA modification > tRNA maturation > tRNA methylation

Genes assigned to this bin (1):
- csav3_3g002270
